Gluconeogenesis in Gemmobacter aquarius HYN0069

Genome GCF_003060865.1 (Alphaproteobacteria); 3 of 6 orthologous groups present.

- PpsA, Phosphoenolpyruvate synthase/pyruvate phosphate dikinase (COG0574; EC 2.7.9.1;EC 2.7.9.2): HYN69_RS11405 (WP_230426390.1, 846 aa)
  pyruvate + phosphate + ATP = phosphoenolpyruvate + AMP + diphosphate + H(+); pyruvate + ATP + H2O = phosphoenolpyruvate + AMP + phosphate + 2 H(+)
- PckA, Phosphoenolpyruvate carboxykinase, ATP-dependent (COG1866; EC 4.1.1.49): HYN69_RS01715 (WP_108434223.1, 532 aa)
  oxaloacetate + ATP = phosphoenolpyruvate + ADP + CO2
- SuhB, Archaeal fructose-1,6-bisphosphatase (COG0483; EC 3.1.3.11): HYN69_RS11915 (WP_108435932.1, 262 aa), HYN69_RS12075 (WP_108435960.1, 266 aa), HYN69_RS17130 (WP_108436807.1, 259 aa)
  beta-D-fructose 1,6-bisphosphate + H2O = beta-D-fructose 6-phosphate + phosphate
Not found in this genome: PckG (COG1274), Fbp (COG0158), FbpC (COG3855)
